MapMan bin: Protein homeostasis > ubiquitin-proteasome system > membrane-associated protein degradation > chloroplast-associated protein degradation (CHLORAD) > E3 ubiquitin protein ligase (SP1)
Species: Aegilops tauschii
Database: MapMan bin assignment (PLAZA 5.0)
Identifier: 19.2.4.3.1
Parent bin: Protein homeostasis > ubiquitin-proteasome system > membrane-associated protein degradation > chloroplast-associated protein degradation (CHLORAD)

Genes assigned to this bin (1):
- AET2Gv20278500
